MapMan bin: Vesicle trafficking > post-Golgi trafficking > clathrin coated vesicle (CCV) machinery > AP-3 cargo adaptor complex > large subunit beta (AP3B)
Species: Ceratophyllum demersum
Database: MapMan bin assignment (PLAZA 5.0)
Identifier: 22.3.1.4.2
Parent bin: Vesicle trafficking > post-Golgi trafficking > clathrin coated vesicle (CCV) machinery > AP-3 cargo adaptor complex

Genes assigned to this bin (1):
- CDE04G1394
